EMBL GEMs Paraglaciecola polaris LMG 21857: Butanoate metabolism
Organism: Paraglaciecola polaris LMG 21857
3 reactions and 2 genes.
The model file names no subsystems; reactions are grouped by the subsystem or pathway that their identifiers have in BiGG, VMH, KEGG or MetaCyc, so a group may be only a fragment of its pathway.

reaction | equation | compartment | EC | gene rule | PMID
Acetoin dehydrogenase | NAD+ + R Acetoin -> H+ + NADH + Diacetyl | cytosol | 1.1.1.303 | WP_007104678.1 | -
Acetoin dehydrogenase | NADP+ + R Acetoin -> H+ + NADPH + Diacetyl | cytosol | - | WP_007104678.1 | -
HCO3 equilibration reaction | CO2 + H2O <-> H+ + Bicarbonate | cytosol | 4.2.1.1 | WP_007103017.1 (can also be spontaneous) | -

Genes: WP_007104678.1, WP_007103017.1